Organism: Sequoiadendron giganteum
Source: MapMan bin assignment (PLAZA 5.0)

Genes assigned to this bin (2):
- SEGI_03408
- SEGI_13821

MapMan bin: Chromatin organisation > DNA methylation > RNA-independent DNA methylation > ASI1-AIPP1-EDM2 chromatin silencing regulator complex > component AIPP1/EDM3
Identifier: 12.5.2.5.2
Parent bin: Chromatin organisation > DNA methylation > RNA-independent DNA methylation > ASI1-AIPP1-EDM2 chromatin silencing regulator complex
